Acetyl-CoA biosynthesis in Spiroplasma sabaudiense Ar-1343

Class: Metabolic intermediate biosynthesis. Proteins placed by automatic annotation (unreviewed entries).

Sub-pathway: acetyl-CoA from acetate
Step 1 of 2: acetate kinase (EC 2.7.2.1). Genes: ackA (SSABA_v1c07110, W6AA96)
  acetate + ATP = acetyl phosphate + ADP [RHEA:11352]
